Alanine, aspartate and glutamate metabolism - Campylobacter iguaniorum
KEGG pathway caj00250
Organism: Campylobacter iguaniorum (Prokaryotes > Bacteria > Campylobacterota > Campylobacter)
Projected from a reference pathway through KEGG orthologs, so not all of it need apply to this organism.
Class: Metabolism > Amino acid metabolism

Reactions:
L-Glutamate <=> Ammonia + 2-Oxoglutarate. L-Glutamate + NADP+ + H2O <=> 2-Oxoglutarate + Ammonia + NADPH + H+ (R00248, EC 1.4.1.13, 1.4.1.4). Catalysed by glutamate dehydrogenase (NADP+): gdhA (CIG1485E_1506); glutamate synthase (NADPH) large chain: gltB (CIG1485E_0381); glutamate synthase (NADPH) small chain: gltD (CIG1485E_0382).
L-Glutamine + 2-Oxoglutarate => L-Glutamate. 2 L-Glutamate + NADP+ <=> L-Glutamine + 2-Oxoglutarate + NADPH + H+ (R00114, EC 1.4.1.13). Catalysed by glutamate synthase (NADPH) large chain: gltB; glutamate synthase (NADPH) small chain: gltD.
L-Glutamate => L-Glutamine. ATP + L-Glutamate + Ammonia <=> ADP + Orthophosphate + L-Glutamine (R00253, EC 6.3.1.2). Catalysed by glutamine synthetase: glnA (CIG1485E_0727).
L-Glutamine => Ammonia + L-Glutamate. L-Glutamine + H2O <=> L-Glutamate + Ammonia (R00256, EC 3.5.1.2, 6.3.5.5). Catalysed by carbamoyl-phosphate synthase large subunit: carB (CIG1485E_0330); carbamoyl-phosphate synthase small subunit: carA (CIG1485E_0433); phosphoribosylformylglycinamidine synthase subunit PurQ / glutaminase: purQ (CIG1485E_1005).
L-Glutamine => Carbamoyl phosphate. 2 ATP + L-Glutamine + HCO3- + H2O <=> 2 ADP + Orthophosphate + L-Glutamate + Carbamoyl phosphate (R00575, EC 6.3.5.5). Catalysed by carbamoyl-phosphate synthase large subunit: carB; carbamoyl-phosphate synthase small subunit: carA.
L-Glutamine => D-Glucosamine 6-phosphate. L-Glutamine + D-Fructose 6-phosphate <=> L-Glutamate + D-Glucosamine 6-phosphate (R00768, EC 2.6.1.16). Catalysed by glutamine---fructose-6-phosphate transaminase (isomerizing): glmS (CIG1485E_0638).
L-Glutamine => 5-Phosphoribosylamine. 5-Phosphoribosylamine + Diphosphate + L-Glutamate <=> L-Glutamine + 5-Phospho-alpha-D-ribose 1-diphosphate + H2O (R01072, EC 2.4.2.14). Catalysed by amidophosphoribosyltransferase: purF (CIG1485E_0311).
L-Aspartate <=> Oxaloacetate. L-Aspartate + 2-Oxoglutarate <=> Oxaloacetate + L-Glutamate (R00355, EC 2.6.1.1). Catalysed by aspartate aminotransferase: aspB (CIG1485E_0843).
L-Asparagine => L-Aspartate. L-Asparagine + H2O <=> L-Aspartate + Ammonia (R00485, EC 3.5.1.1). Catalysed by L-asparaginase: ansB (CIG1485E_0928).
L-Aspartate => Fumarate. L-Aspartate <=> Fumarate + Ammonia (R00490, EC 4.3.1.1). Catalysed by aspartate ammonia-lyase: aspA (CIG1485E_1544).
L-Aspartate <=> L-Asparagine. ATP + L-Aspartate + L-Glutamine + H2O <=> AMP + Diphosphate + L-Asparagine + L-Glutamate (R00578, EC 6.3.5.4). Catalysed by asparagine synthase (glutamine-hydrolysing): CIG1485E_1537, CIG1485E_0053, CIG1485E_0060.
L-Aspartate => N6-(1,2-Dicarboxyethyl)-AMP. GTP + IMP + L-Aspartate <=> GDP + Orthophosphate + N6-(1,2-Dicarboxyethyl)-AMP (R01135, EC 6.3.4.4). Catalysed by adenylosuccinate synthase: purA (CIG1485E_0429).
N6-(1,2-Dicarboxyethyl)-AMP => Fumarate. N6-(1,2-Dicarboxyethyl)-AMP <=> Fumarate + AMP (R01083, EC 4.3.2.2). Catalysed by adenylosuccinate lyase: purB (CIG1485E_1713).
L-Aspartate => N-Carbamoyl-L-aspartate. Carbamoyl phosphate + L-Aspartate <=> Orthophosphate + N-Carbamoyl-L-aspartate (R01397, EC 2.1.3.2). Catalysed by aspartate carbamoyltransferase catalytic subunit: pyrB (CIG1485E_0391).
L-Aspartate => N-(L-Arginino)succinate. ATP + L-Citrulline + L-Aspartate <=> AMP + Diphosphate + N-(L-Arginino)succinate (R01954, EC 6.3.4.5). Catalysed by argininosuccinate synthase: argG (CIG1485E_0828).
N-(L-Arginino)succinate => Fumarate. N-(L-Arginino)succinate <=> Fumarate + L-Arginine (R01086, EC 4.3.2.1). Catalysed by argininosuccinate lyase: argH (CIG1485E_1319).
